Organism: Meyerozyma guilliermondii ATCC 6260. Proteins placed by automatic annotation (unreviewed entries).

Other members. Genes: PGUG_05035 (A5DP34)

Pathway: IMP biosynthesis via salvage pathway (purine metabolism) in Meyerozyma guilliermondii ATCC 6260.
